Organism: Acetobacteroides hydrogenigenes. Proteins placed by automatic annotation (unreviewed entries).

Sub-pathway: L-glutamate 5-semialdehyde from L-glutamate
Step 1 of 2: glutamate 5-kinase (EC 2.7.2.11). Genes: proB (CLV25_103122, A0A4R2ET20)
  L-glutamate + ATP = L-glutamyl 5-phosphate + ADP [RHEA:14877]
Step 2 of 2: glutamate-5-semialdehyde dehydrogenase (EC 1.2.1.41). Genes: proA (CLV25_103123, A0A4R2EP22)
  L-glutamate 5-semialdehyde + phosphate + NADP(+) = L-glutamyl 5-phosphate + NADPH + H(+) [RHEA:19541]

Sub-pathway: L-proline from L-glutamate 5-semialdehyde
Step 1 of 1: pyrroline-5-carboxylate reductase (EC 1.5.1.2). Genes: proC (CLV25_103121, A0A4R2EPA9)
  L-proline + NAD(+) = (S)-1-pyrroline-5-carboxylate + NADH + 2 H(+) [RHEA:14105]
  L-proline + NADP(+) = (S)-1-pyrroline-5-carboxylate + NADPH + 2 H(+) [RHEA:14109]

Not placed at a step:
Other members. Genes: CLV25_103254 (A0A4V2RQ99)

Pathway: L-proline biosynthesis (amino-acid biosynthesis) in Acetobacteroides hydrogenigenes.
